TRNA-queuosine biosynthesis in Dickeya chrysanthemi Ech1591

Class: tRNA modification. Proteins placed by automatic annotation (unreviewed entries).

Member: preQ1 synthase (EC 1.7.1.13). Genes: queF (Dd1591_3235, C6CHU9)
  7-aminomethyl-7-carbaguanine + 2 NADP(+) = 7-cyano-7-carbaguanine + 2 NADPH + 3 H(+) [RHEA:13409]
Member: tRNA-guanosine(34) preQ1 transglycosylase (EC 2.4.2.29). Genes: tgt (Dd1591_3097, C6CEL3)
  7-aminomethyl-7-carbaguanine + guanosine(34) in tRNA = 7-aminomethyl-7-carbaguanosine(34) in tRNA + guanine [RHEA:24104]
Member: S-adenosylmethionine:tRNA ribosyltransferase-isomerase (EC 2.4.99.17). Genes: queA (Dd1591_3098, C6CEL4)
  7-aminomethyl-7-carbaguanosine(34) in tRNA + S-adenosyl-L-methionine = epoxyqueuosine(34) in tRNA + adenine + L-methionine + 2 H(+) [RHEA:32155]
Member: epoxyqueuosine reductase (EC 1.17.99.6). Genes: queG (Dd1591_0486, C6CIY9)
  epoxyqueuosine(34) in tRNA + AH2 = queuosine(34) in tRNA + A + H2O [RHEA:32159]
